Phytohormone action > ethylene > biosynthesis > 1-aminocyclopropane-1-carboxylate (ACC) synthase
Solanum lycopersicum, MapMan bin assignment (MapMan store resource 539)

Identifier: 11.5.1.1
Parent bin: Phytohormone action > ethylene > biosynthesis

Genes assigned to this bin (10):
ACC, ACS1B, ACS2, ACS3, ACS4, ACS5, ACS8, LOC101267421, Solyc02g063543, Solyc12g056180
